# Vancomycin resistance - Xylanimonas allomyrinae
KEGG pathway xyl01502
Organism: Xylanimonas allomyrinae (Prokaryotes > Bacteria > Actinomycetota > Xylanimonas)
Projected from a reference pathway through KEGG orthologs, so not all of it need apply to this organism.
Only part of this genome's gene assignments is listed here.
Class: Human Diseases > Drug resistance: antimicrobial

Interactions and regulation (reference wiring, genes placed by orthology):
* Key: -> activation, -| inhibition, => induced expression, =| repressed expression, --- binding, -+- dissociation, ..> indirect effect, -/- lost interaction, ... state change.
* Vancomycin is linked to ET495_16455 [vanSAc] (relation type not given)

Genes:
* ET495_02600: phospho-N-acetylmuramoyl-pentapeptide-transferase [K01000; EC 2.7.8.13]
* alr (ET495_16055): alanine racemase [K01775; EC 5.1.1.1]
* ET495_01055: D-alanine--D-alanine ligase [K01921; EC 6.3.2.4]
* ET495_12960: D-alanine--D-alanine ligase [K01921; EC 6.3.2.4]
* murG (ET495_02615): undecaprenyldiphospho-muramoylpentapeptide beta-N-acetylglucosaminyltransferase [K02563; EC 2.4.1.227]
* ET495_07715: DUF2809 domain-containing protein [K07260; EC 3.4.17.14]
* ET495_08580: peptidase M15 [K07260; EC 3.4.17.14]
* ET495_16445: peptidase M15 [K07260; EC 3.4.17.14]
* ET495_16455: HAMP domain-containing histidine kinase [K18351; EC 2.7.13.3]
